# Bacterial secretion system - Stygiolobus azoricus
KEGG pathway sazo03070
Organism: Stygiolobus azoricus (Prokaryotes > Archaea > Thermoproteota > Stygiolobus)
Projected from a reference pathway through KEGG orthologs, so not all of it need apply to this organism.
Class: Environmental Information Processing > Membrane transport

Gram-negative bacteria secrete a wide range of proteins whose functions include biogenesis of organelles, such as pilli and flagella, nutrient acquisition, virulence, and efflux of drugs and other toxins. Six distinct secretion systems have been shown to mediate protein export through the inner and outer membranes of Gram-negative bacteria. These pathways are highly conserved throughout the Gram-negative bacterial species. In Gram-positive bacteria, secreted proteins are commonly translocated across the single membrane by the Sec pathway or the two-arginine (Tat) pathway.

Genes:
secY (D1868_02340): preprotein translocase subunit SecY [K03076]
D1868_04275: signal recognition particle protein [K03106; EC 3.6.5.4]
D1868_01150: hypothetical protein [K03116]
tatA (D1868_01155): twin-arginine translocase TatA/TatE family subunit [K03116]
D1868_01145: twin-arginine translocase subunit TatC [K03118]
